Glycerolipid metabolism in Heterorhabditis bacteriophora

Class: Lipid metabolism. Proteins placed by automatic annotation (unreviewed entries).

Other members. Genes: A0A1I7WCT0
